FMN biosynthesis in Chryseobacterium manosquense

Class: Cofactor biosynthesis. Proteins placed by automatic annotation (unreviewed entries).

Sub-pathway: FMN from riboflavin (ATP route)
Step 1 of 1: riboflavin kinase (EC 2.7.1.26); FAD synthase (EC 2.7.7.2). Genes: H0S70_03450 (A0A7H1DYJ0)
  riboflavin + ATP = FMN + ADP + H(+) [RHEA:14357]
  FMN + ATP + H(+) = FAD + diphosphate [RHEA:17237]
